Integrated stress response (ISR) signaling pathway - Blautia hansenii
KEGG pathway bhan04156
Organism: Blautia hansenii (Prokaryotes > Bacteria > Clostridia > Blautia)
Genes are placed on KEGG's reference pathway by orthology. The organism may not use every step.
Class: Cellular Processes > Cell growth and death

Genes:
* CGC63_11085: molecular chaperone HtpG [K04079]
* CGC63_00095: tRNA-Met [K14230]
* CGC63_03775: tRNA-Met [K14230]
* CGC63_03870: tRNA-Met [K14230]
* CGC63_09345: tRNA-Met [K14230]
* CGC63_09355: tRNA-Met [K14230]
* CGC63_12275: tRNA-Met [K14230]
* CGC63_12285: tRNA-Met [K14230]
* CGC63_12295: tRNA-Met [K14230]
* CGC63_11875: molecular chaperone DnaK [K04043]
* groL (CGC63_11765): chaperonin GroEL [K04077; EC 5.6.1.7]
